Peptidyl-diphthamide biosynthesis in Pichia membranifaciens NRRL Y-2026

Class: Protein modification. Proteins placed by automatic annotation (unreviewed entries).

Member: 2-(3-amino-3-carboxypropyl)histidine synthase (EC 2.5.1.108). Genes: PICMEDRAFT_15879 (A0A1E3NPS8)
  L-histidyl-[translation elongation factor 2] + S-adenosyl-L-methionine = 2-[(3S)-amino-3-carboxypropyl]-L-histidyl-[translation elongation factor 2] + S-methyl-5'-thioadenosine + H(+) [RHEA:36783]
Member: diphthine methyl ester synthase (EC 2.1.1.314). Genes: PICMEDRAFT_15640 (A0A1E3NNR0)
  2-[(3S)-amino-3-carboxypropyl]-L-histidyl-[translation elongation factor 2] + 4 S-adenosyl-L-methionine = diphthine methyl ester-[translation elongation factor 2] + 4 S-adenosyl-L-homocysteine + 3 H(+) [RHEA:42652]
Member. Genes: PICMEDRAFT_36433 (A0A1E3NHN3)
  2 [3Fe-4S](0)-[protein] + 2 Fe(2+)-[Dph3] + NADH = 2 [4Fe-4S](1+)-[protein] + 2 [Dph3] + NAD(+) + H(+) [RHEA:71239]
  [3Fe-4S](1+)-[protein] + Fe(2+)-[Dph3] = [3Fe-4S](0)-[protein] + Fe(3+)-[Dph3] [RHEA:71235]
Other members. Genes: PICMEDRAFT_18297 (A0A1E3NE37), PICMEDRAFT_25899 (A0A1E3NHR1)
